Organism: Magnolia biondii
Source: MapMan bin assignment (PLAZA 5.0)

Genes assigned to this bin (1):
- MBI01_g46397_MAGBIO

MapMan bin: Protein homeostasis > ubiquitin-proteasome system > 26S proteasome > 20S core particle > beta-type components > component beta type-4
Identifier: 19.2.5.1.2.4
Parent bin: Protein homeostasis > ubiquitin-proteasome system > 26S proteasome > 20S core particle > beta-type components
